Nucleotide metabolism > pyrimidines > salvage pathway > uridine/cytidine kinase (UCK)
Zea mays, MapMan bin assignment (PLAZA 5.0)

Identifier: 6.2.2.1
Parent bin: Nucleotide metabolism > pyrimidines > salvage pathway

Genes assigned to this bin (5):
LOC100191860, LOC100282453, LOC103626500, LOC103655002, Zm00001eb241070
